Organism: Physcomitrium patens
Source: MapMan bin assignment (MapMan store resource 542)

Genes assigned to this bin (1):
- pp3c13_15400v3.1

MapMan bin: Photosynthesis > photophosphorylation > cytochrome b6/f complex > assembly > CCB cytochrome b6 maturation system (system IV) > assembly factor (CCB2)
Identifier: 1.1.2.9.1.2
Parent bin: Photosynthesis > photophosphorylation > cytochrome b6/f complex > assembly > CCB cytochrome b6 maturation system (system IV)
